# Protein translocation > nucleus > nucleocytoplasmic transport > nuclear pore complex (NPC) > outer ring > scaffold nucleoporin (NUP43)

Organism: Helianthus annuus
Source: MapMan bin assignment (PLAZA 5.0)

Genes assigned to this bin (1):
- HanXRQChr06g0179781

Identifier: 23.5.1.1.1.6
Parent bin: Protein translocation > nucleus > nucleocytoplasmic transport > nuclear pore complex (NPC) > outer ring
